EMBL GEMs Leucothrix mucor DSM 2157: Nucleotides and nucleic acids
Organism: Leucothrix mucor DSM 2157
5 reactions and 3 genes.
The model file names no subsystems; reactions are grouped by the subsystem or pathway that their identifiers have in BiGG, VMH, KEGG or MetaCyc, so a group may be only a fragment of its pathway.

1. 3  nucleotidase  3  AMP, EC 3.1.3.6
   H2O + 3'-AMP => Adenosine + Phosphate  (cytosol)
   Genes: WP_040503989.1

2. 3  nucleotidase  3  UMP, EC 3.1.3.6
   H2O + 3'-UMP => Phosphate + Uridine  (cytosol)
   Genes: WP_040503989.1

3. 3  nucleotidase  3  cMP, EC 3.1.3.6
   H2O + 3'-cmp => Cytidine + Phosphate  (cytosol)
   Genes: WP_040503989.1

4. 3  nucleotidase  guanosine 3  phosphate, EC 3.1.3.6
   H2O + 3'-GMP => Guanosine + Phosphate  (cytosol)
   Genes: WP_040503989.1

5. Uricase, EC 1.7.3.3
   2 H2O + O2 + Urate => Allantoin + CO2 + Hydrogen peroxide  (cytosol)
   Genes: WP_022953419.1 or WP_022953595.1

Genes: WP_040503989.1, WP_022953419.1, WP_022953595.1